Regulon: 482512 targets
Species: Arabidopsis lyrata
Database: PlantRegMap
Method: promoter motif matches that lie in conserved elements or pass the FunTFBS conservation filter

Targets with a functional binding site (FunTFBS) (563):
485913, 356437, 931351, 312925, 913857, 339396, 489722, 923767, 479149, 483098, 483848, 927129, 474119, 327784, 478351, 938046, 924738, 488711, 472519, 479167, 494585, 327611, 332244, 482558, 497299,
495426, 474437, 473812, 951140, 323436, 488888, 476752, 491495, 476384, 490389, 483731, 328109, 489356, 472050, 891613, 946473, 490882, 497317, 489919, 481442, 485364, 335224, 333224, 928734, 932140,
939225, 940755, 917385, 478714, 926990, 487089, 477432, 471827, 899725, 481233, 477488, 485693, 901854, 931113, 486866, 474551, 489733, 358655, 944179, 949764, 939293, 339218, 490155, 950048, 483681,
476698, 928711, 906345, 895432, 497270, 476090, 472262, 496819, 486202, 900722, 480223, 320017, 492320, 343922, 482425, 331322, 485815, 480039, 490398, 491431, 926901, 470689, 933491, 949776, 931790,
472406, 927303, 933429, 473472, 486432, 480743, 491275, 950385, 915359, 485499, 496427, 926401, 496919, 490964, 928513, 485801, 938194, 478176, 494258, 329352, 941687, 931363, 950267, 494127, 493122,
918243, 496947, 918948, 931826, 478689, 940775, 470256, 495645, 912893, 471533, 919674, 483964, 344504, 490808, 919769, 476610, 487084, 496615, 490605, 493939, 479172, 930626, 475174, 951671, 483401,
485777, 929590, 897736, 496697, 471953, 918785, 484507, 482947, 926675, 491962, 491998, 485498, 929856, 491430, 486045, 951235, 497370, 484508, 497327, 482783, 496246, 942741, 930053, 486731, 940546,
480202, 482642, 949661, 486578, 921839, 490030, 924235, 496148, 487705, 475300, 352273, 472214, 496297, 486949, 486948, 480649, 493452, 941545, 496809, 486019, 472158, 891182, 471010, 477631, 933558,
485723, 929180, 890876, 912183, 894157, 479805, 945959, 477073, 898576, 473628, 352457, 495289, 484504, 949566, 312521, 946655, 481060, 472192, 492259, 951584, 478288, 493689, 942554, 474819, 496347,
930410, 917207, 470228, 486624, 481296, 490265, 493210, 474340, 475364, 493869, 333040, 477206, 319024, 927000, 473143, 923621, 329112, 358300, 472926, 473255, 480213, 334268, 496108, 950508, 929316,
475524, 929797, 479163, 478100, 476620, 472263, 495677, 491882, 489849, 483815, 497065, 470821, 486058, 946940, 494927, 496694, 951828, 900580, 895482, 495433, 938330, 317768, 929169, 488305, 931489,
928723, 496820, 472123, 905233, 942696, 482253, 918162, 312926, 476418, 319764, 475805, 322661, 494458, 494233, 951910, 926433, 899237, 493917, 356828, 896731, 486642, 922860, 478447, 894396, 950559,
488595, 496133, 475527, 932367, 312030, 472304, 479060, 903036, 486924, 328609, 484977, 493077, 479750, 481267, 482050, 315481, 493199, 492441, 942420, 481208, 479168, 487067, 479158, 915863, 485999,
943629, 487818, 475431, 932028, 478938, 923879, 483720, 496313, 899415, 941753, 337119, 939346, 493915, 932778, 919129, 950830, 944293, 473399, 481065, 912213, 923034, 494976, 489037, 477472, 933501,
476400, 920027, 485711, 492523, 930157, 948474, 482518, 923930, 485869, 489158, 490944, 478742, 494948, 477973, 470289, 485873, 473497, 483710, 887362, 470502, 353011, 481811, 485538, 950897, 915958,
473254, 478986, 479706, 484649, 476579, 943979, 951334, 471147, 890460, 494590, 315244, 471171, 483270, 334507, 478500, 947862, 481207, 481396, 480954, 939693, 475919, 492503, 911676, 476892, 891774,
486651, 486577, 477055, 476435, 945162, 358841, 900584, 486181, 934855, 471124, 928882, 357447, 930774, 927989, 485810, 927353, 946470, 483843, 950264, 483695, 478773, 488708, 493268, 482911, 482856,
331018, 951500, 317700, 913994, 496863, 493434, 475883, 908534, 496763, 925202, 473698, 937958, 942355, 474570, 491192, 480844, 495365, 474784, 314742, 492472, 932186, 941037, 925173, 485145, 934805,
489136, 492473, 470280, 480492, 479603, 495863, 940828, 481037, 933764, 491676, 481008, 494838, 493376, 470323, 486205, 478924, 480687, 483806, 495319, 937512, 472100, 476315, 932150, 332429, 946663,
483055, 494260, 939389, 497263, 947070, 492319, 483311, 483709, 940557, 920054, 496876, 898070, 475126, 943115, 939949, 928710, 890595, 492923, 482966, 492269, 473742, 477137, 481188, 496886, 478759,
470550, 313311, 316489, 474610, 931308, 491005, 923739, 485679, 943830, 486206, 489289, 935028, 478956, 478984, 939849, 480865, 479762, 492144, 487908, 491758, 494628, 942065, 939759, 920317, 944713,
495101, 938526, 495371, 489414, 471527, 895553, 490517, 490167, 491347, 336125, 331293, 490786, 312568, 475014, 928411, 312180, 478205, 478064, 488772, 949750, 894965, 488722, 491776, 493377, 342454,
472144, 945018, 926497, 937649, 472530, 478960, 489930, 944453, 926900, 356132, 471134, 495968, 949873

Targets with a motif in a conserved element (542):
488429, 914106, 326139, 486992, 929308, 484983, 946606, 487667, 490399, 942773, 481926, 949647, 342260, 473951, 495914, 921800, 949843, 476111, 321348, 490678, 931982, 951020, 921726, 935521, 475189,
485431, 482406, 948136, 481107, 472405, 332664, 931690, 484057, 950127, 903069, 316570, 941423, 927108, 481754, 914847, 937613, 908800, 470785, 484963, 497377, 918289, 470488, 940649, 481311, 912582,
921263, 478549, 933559, 326110, 944626, 896860, 909668, 334946, 942960, 486239, 494930, 480379, 483456, 471623, 479327, 478832, 470878, 311427, 345495, 314874, 471910, 496634, 472378, 475091, 927380,
945884, 943669, 482806, 478291, 898761, 934868, 495923, 951412, 904129, 485379, 486261, 943696, 488502, 489144, 476611, 947621, 482998, 474440, 935646, 486698, 350938, 944646, 904498, 325332, 474229,
490825, 932703, 941893, 332733, 492265, 476914, 493483, 925997, 483960, 485209, 488460, 481048, 482859, 495890, 487710, 483148, 947661, 477613, 484362, 933489, 478059, 488304, 946645, 478070, 493456,
311954, 939584, 476029, 483845, 358443, 924056, 475522, 919426, 489345, 478290, 935763, 350872, 473294, 928388, 911938, 492752, 948912, 921733, 928390, 922127, 888307, 476539, 490014, 484143, 924060,
495950, 474968, 937928, 488996, 921722, 943283, 934259, 488825, 312283, 479953, 495401, 486241, 492580, 893810, 935163, 478817, 920751, 933338, 927966, 906633, 928962, 470376, 472499, 491280, 489979,
496448, 942000, 940842, 929960, 327689, 495834, 491063, 494137, 334708, 324871, 486909, 903003, 476565, 472441, 473395, 927497, 927111, 495313, 892987, 943350, 345506, 313693, 475021, 491823, 487312,
490289, 921381, 474484, 950749, 915302, 313692, 488566, 932060, 486137, 486851, 476624, 893801, 913089, 497035, 489169, 931752, 484476, 481876, 912370, 496271, 922573, 919953, 471036, 489838, 937611,
940544, 483923, 483601, 479265, 486055, 493559, 474686, 473977, 919563, 489689, 481046, 357492, 473229, 943230, 901370, 318925, 932206, 935792, 476091, 488907, 496922, 938800, 924484, 487989, 345509,
926547, 938506, 487928, 489576, 951876, 941368, 485048, 485754, 496554, 334053, 951337, 495417, 473611, 476307, 486026, 921778, 924047, 934293, 495312, 492590, 920040, 496718, 475922, 476940, 943720,
470358, 942040, 473640, 473203, 939607, 495551, 487080, 939686, 324794, 930661, 472194, 895846, 495944, 495653, 944199, 941278, 946863, 471234, 913071, 927147, 475861, 943235, 494333, 477443, 481634,
492382, 478007, 920109, 487276, 927824, 485876, 493225, 933590, 944415, 487073, 471336, 328078, 335174, 476912, 934625, 321132, 477581, 493326, 909198, 492240, 950583, 942557, 944563, 899741, 921319,
486810, 332329, 472635, 483032, 893752, 349529, 337477, 490713, 941356, 474037, 897674, 320665, 918607, 901060, 926066, 497105, 940126, 934425, 477121, 951254, 491608, 944494, 912469, 340965, 471274,
927052, 933499, 485090, 935405, 479472, 490157, 482777, 897457, 945695, 902501, 492051, 480729, 485528, 938496, 472806, 949658, 473932, 889863, 943524, 479229, 918530, 470282, 483631, 950651, 485659,
927841, 911414, 470633, 472587, 482552, 940852, 473695, 482870, 922278, 932962, 495528, 491890, 949406, 470335, 923119, 487941, 490395, 474000, 488447, 482407, 888198, 488208, 910238, 486933, 481213,
478672, 476964, 477854, 951503, 486135, 473001, 938240, 491173, 924950, 488361, 483149, 486603, 496008, 485438, 495515, 474088, 475092, 485905, 487310, 485023, 485571, 350922, 894792, 489353, 922345,
476721, 340917, 913177, 350885, 472193, 919443, 314503, 339683, 490685, 900749, 933893, 496048, 485427, 495299, 939592, 488325, 483602, 915047, 940489, 324578, 474789, 923527, 916985, 929605, 490470,
485391, 950378, 921275, 473749, 474386, 942923, 911478, 350003, 479910, 491885, 495985, 487072, 927040, 952367, 329472, 483606, 904392, 472418, 900346, 492891, 329411, 481659, 331885, 475010, 481085,
497163, 497366, 485852, 470418, 470377, 944205, 890856, 474725, 951177, 345919, 493658, 475077, 931629, 495179, 473473, 491951, 476891, 495701, 472139, 892520, 487773, 319027, 470332, 937802, 482865,
951117, 330253, 909562, 476641, 927447, 481980, 322443, 491611, 902855, 490746, 471366, 479903, 476326, 488158, 476383, 476801, 946522, 489250, 491566, 481925, 472138, 492693, 892302, 902937, 477358,
492645, 952329, 470730, 497080, 934533, 485945, 477722, 931631, 474690, 486759, 489159, 321182, 915316, 484274, 937701, 919118, 471435
